Pathway: Nucleotide excision repair - Streptomyces ambofaciens
KEGG pathway samb03420
Organism: Streptomyces ambofaciens (Prokaryotes > Bacteria > Actinomycetota > Streptomyces)
The steps and any description are KEGG's general ones. This genome's genes are matched to them by orthology.
Class: Genetic Information Processing > Replication and repair

Genes
- mfd (SAM23877_3158): Transcription-repair-coupling factor [K03723; EC 5.6.2.4]
- uvrA (SAM23877_2035): ATPase and DNA damage recognition protein of nucleotide excision repair excinuclease UvrABC [K03701]
- uvrA (SAM23877_6622): UvrABC system protein A [K03701]
- uvrB (SAM23877_2044): excinulease of nucleotide excision repair, DNA damage recognition component [K03702]
- uvrC (SAM23877_2028): UvrABC system protein C [K03703]
- SAM23877_4967: hypothetical protein [K03657; EC 5.6.2.4]
- uvrD (SAM23877_4971): ATP-dependent DNA helicase UvrD2 [K03657; EC 5.6.2.4]
- uvrD (SAM23877_4613): ATP-dependent DNA helicase UvrD1 [K03657; EC 5.6.2.4]
- polA (SAM23877_2087): DNA polymerase I [K02335; EC 2.7.7.7]
- ligA (SAM23877_5244): DNA ligase 1 [K01972; EC 6.5.1.2]
- ligA (SAM23877_0688): DNA ligase 2 [K01972; EC 6.5.1.2]
- SAM23877_3395: putative DNA repair helicase RAD25 like protein [K10843; EC 5.6.2.4]
